AGORA2 Cronobacter sakazakii ES15: Butanoate metabolism
Organism: Cronobacter sakazakii ES15
7 reactions and 9 genes.

reaction | equation | compartment | EC | gene rule | PMID
3HBCOAE: (S)-3-Hydroxybutanoyl-coa[c] 3-epimerase | (S)-3-hydroxybutanoyl-CoA(4-) <=> (R)-3-hydroxybutanoyl-CoA(4-) | cytosol | 5.1.2.3 | (ES15_RS05780 or ES15_RS18315) or (ES15_RS05780 or ES15_RS18315) | -
ACLDC: acetolactate decarboxylase | (S)-2-Acetolactate + H+ => (R)-Acetoin + CO2 | cytosol | 4.1.1.5 | WP_004388539.1 or ES15_RS05685 | -
ACTNDH: acetoin dehydrogenase complex | (R)-Acetoin + CoA + NAD+ <=> Acetaldehyde + Acetyl-CoA + H+ + NADH | cytosol | 2.3.1.190 | - | -
BTDD_RR: R R butanediol dehydrogenase | R R 2 3 Butanediol + NAD+ <=> (R)-Acetoin + H+ + NADH | cytosol | 1.1.1.4 | ES15_RS05695 | -
GLUTACCOACL: Glutaconyl-1-CoA carboxy-lyase | Glutaconoyl-CoA <=> crotonoyl-CoA(4-) + CO2 | cytosol | - | WP_014728358.1 | -
ACOAD1: acyl-CoA dehydrogenase (butanoyl-CoA) | crotonoyl-CoA(4-) + H+ + NADH <=> Butanoyl-CoA + NAD+ | cytosol | 1.3.8.1 | ES15_RS15600 | -
SSALxr: succinate-semialdehyde dehydrogenase (NAD), reversible | H2O + NAD+ + Succinic semialdehyde <=> 2 H+ + NADH + Succinate | cytosol | 1.2.1.16, 1.2.1.24 | ES15_RS09915 or CsakCS931_RS11720 [WP_007847743.1] | -